Organism: Salpingoeca rosetta. Proteins placed by automatic annotation (unreviewed entries).

Other members. Genes: PTSG_12775 (F2UKF9)

Pathway: polypeptide chain elongation (protein biosynthesis) in Salpingoeca rosetta.
